Pathway: Fluorobenzoate degradation - Planococcus shenhongbingii
KEGG pathway pshe00364
Organism: Planococcus shenhongbingii (Prokaryotes > Bacteria > Bacilli > Planococcus)
Genes are placed on KEGG's reference pathway by orthology. The organism may not use every step.
Class: Metabolism > Xenobiotics biodegradation and metabolism

Reactions
- 3-Fluorocatechol => 2-Fluoro-cis,cis-muconate. 3-Fluorocatechol + Oxygen <=> 2-Fluoro-cis,cis-muconate (R08114, EC 1.13.11.1). Catalysed by catechol 1,2-dioxygenase: QWY16_18330.
- 4-Fluorocatechol => 3-Fluoro-cis,cis-muconate. 4-Fluorocatechol + Oxygen <=> 3-Fluoro-cis,cis-muconate (R08115, EC 1.13.11.1). Catalysed by catechol 1,2-dioxygenase: QWY16_18330.
- 3-Fluoro-cis,cis-muconate <=> 4-Fluoromuconolactone (R08116, EC 5.5.1.1). Catalysed by muconate cycloisomerase: QWY16_18355.

Compounds on the reference map, across all species
Catechol; 2-Maleylacetate; 2-Chlorobenzoate; 2-Fluorobenzoate; 3-Fluorobenzoate; 4-Chlorobenzoate; 4-Fluorobenzoate; 4-Fluorobenzoyl-CoA; 4-Hydroxybenzoyl-CoA; 3,5-Dibromo-4-hydroxybenzoate; Bromoxynil; 4-Chlorobenzoyl-CoA; 2,4-Dichlorobenzoate; 2,4-Dichlorobenzoyl-CoA; Fluorobenzene; 3,5-Dibromo-4-hydroxybenzamide; 2,6-Dibromophenol; 2,6-Dibromohydroquinone; 2-Bromomaleylacetate; 3-Fluorocatechol; 4-Fluorocatechol; 3-Fluoro-cis,cis-muconate; 2-Fluoro-cis,cis-muconate; 4-Fluoromuconolactone; 5-Fluoromuconolactone; 3-Fluorocyclohexadiene-cis,cis-1,2-diol-1-carboxylate; 5-Fluorocyclohexadiene-cis,cis-1,2-diol-1-carboxylate; 4-Fluorocyclohexadiene-cis,cis-1,2-diol-1-carboxylate; 6-Fluorocyclohexadiene-cis,cis-1,2-diol-1-carboxylate; 2-Fluorocyclohexadiene-cis,cis-1,2-diol-1-carboxylate; 4-Fluorocyclohexadiene-cis,cis-1,2-diol; 1-Fluorocyclohexadiene-cis,cis-1,2-diol

Related pathways
- Benzoate degradation; Dioxin degradation
